7-cyano-7-deazaguanine biosynthesis in Desulfoglaeba alkanexedens ALDC

Class: Purine metabolism. Proteins placed by automatic annotation (unreviewed entries).

Member: 6-carboxytetrahydropterin synthase (EC 4.1.2.50). Genes: queD (FDQ92_04120, A0A4P8L1H1), queD (FDQ92_09770, A0A4P8L3I7)
  7,8-dihydroneopterin 3'-triphosphate + H2O = 6-carboxy-5,6,7,8-tetrahydropterin + triphosphate + acetaldehyde + 2 H(+) [RHEA:27966]
Member: 7-carboxy-7-deazaguanine synthase (EC 4.3.99.3). Genes: queE (FDQ92_09765, A0A4P8L3H0)
  6-carboxy-5,6,7,8-tetrahydropterin + H(+) = 7-carboxy-7-carbaguanine + NH4(+) [RHEA:27974]
Member: 7-cyano-7-deazaguanine synthase (EC 6.3.4.20). Genes: queC (FDQ92_09760, A0A4P8L3G6)
  7-carboxy-7-carbaguanine + NH4(+) + 2 ATP = 7-cyano-7-carbaguanine + 2 AMP + 2 diphosphate + 2 H(+) [RHEA:27982]
